MapMan bin: Solute transport > carrier-mediated transport > APC superfamily > APC family > amino acid transporter (LAT)
Species: Asparagus officinalis
Database: MapMan bin assignment (PLAZA 5.0)
Identifier: 24.2.3.5.1
Parent bin: Solute transport > carrier-mediated transport > APC superfamily > APC family

Genes assigned to this bin (5):
evm.TU.AsparagusV1_01.1226.V1.1, evm.TU.AsparagusV1_04.932.V1.1, evm.TU.AsparagusV1_08.96.V1.1, evm.TU.AsparagusV1_07.2973.V1.1, evm.TU.AsparagusV1_08.929.V1.1
